# Cell cycle organisation > DNA replication > endoreduplication > somatic DNA topoisomerase VI complex > subunit TOP6B

Organism: Triticum aestivum
Source: MapMan bin assignment (PLAZA 5.0)

Genes assigned to this bin (3):
- LOC123103413 (DNA topoisomerase 6 subunit B)
- LOC123111610 (DNA topoisomerase 6 subunit B)
- LOC123120981 (DNA topoisomerase 6 subunit B)

Identifier: 13.2.6.1.2
Parent bin: Cell cycle organisation > DNA replication > endoreduplication > somatic DNA topoisomerase VI complex
